Thiamine metabolism - Thalassomonas actiniarum
KEGG pathway tact00730
Organism: Thalassomonas actiniarum (Prokaryotes > Bacteria > other Gammaproteobacteria > Thalassomonas)
The steps and any description are KEGG's general ones. This genome's genes are matched to them by orthology.
Class: Metabolism > Metabolism of cofactors and vitamins

Thiamine biosynthesis, prokaryotes, AIR (+ DXP/glycine) => TMP/TPP (module M00895, partly present):
Step 1: Sulfur-carrier protein => Adenylyl-[sulfur-carrier protein]. Sulfur-carrier protein + ATP <=> Adenylyl-[sulfur-carrier protein] + Diphosphate (R07459, EC 2.7.7.73). Catalysed by sulfur carrier protein ThiS adenylyltransferase: SG35_004190.
Step 2: Adenylyl-[sulfur-carrier protein] => Thiocarboxy-[sulfur-carrier protein]. [Enzyme]-S-sulfanylcysteine + Adenylyl-[sulfur-carrier protein] + Reduced acceptor <=> AMP + Thiocarboxy-[sulfur-carrier protein] + [Enzyme]-cysteine + Acceptor (R07461, EC 2.8.1.4). Catalysed by tRNA uracil 4-sulfurtransferase: thiI (SG35_005665).
Step 3: New starting compound: Glycine => Iminoglycine. Glycine + Oxygen <=> Iminoglycine + Hydrogen peroxide (R07463, EC 1.4.3.19). Catalysed by glycine oxidase: thiO (SG35_000745).
Step 4: 1-Deoxy-D-xylulose 5-phosphate + Iminoglycine + Thiocarboxy-[sulfur-carrier protein] => 2-[(2R,5Z)-2-Carboxy-4-methylthiazol-5(2H)-ylidene]ethyl phosphate. 1-Deoxy-D-xylulose 5-phosphate + Iminoglycine + Thiocarboxy-[sulfur-carrier protein] <=> 2-[(2R,5Z)-2-Carboxy-4-methylthiazol-5(2H)-ylidene]ethyl phosphate + Sulfur-carrier protein + 2 H2O (R10247, EC 2.8.1.10). Catalysed by thiazole synthase: SG35_000735.
Step 5: 2-[(2R,5Z)-2-Carboxy-4-methylthiazol-5(2H)-ylidene]ethyl phosphate => 2-(2-Carboxy-4-methylthiazol-5-yl)ethyl phosphate. Reaction R09977. No gene is listed for this step.
Step 6: New starting compound: Aminoimidazole ribotide => 4-Amino-2-methyl-5-(phosphooxymethyl)pyrimidine. Aminoimidazole ribotide + S-Adenosyl-L-methionine <=> 4-Amino-2-methyl-5-(phosphooxymethyl)pyrimidine + 5'-Deoxyadenosine + L-Methionine + Formate + CO (R03472, EC 4.1.99.17). Catalysed by phosphomethylpyrimidine synthase: thiC (SG35_000750).
Step 7: 4-Amino-2-methyl-5-(phosphooxymethyl)pyrimidine => 4-Amino-5-hydroxymethyl-2-methylpyrimidine diphosphate. ATP + 4-Amino-2-methyl-5-(phosphooxymethyl)pyrimidine <=> ADP + 4-Amino-5-hydroxymethyl-2-methylpyrimidine diphosphate (R04509, EC 2.7.4.7). Catalysed by hydroxymethylpyrimidine kinase / phosphomethylpyrimidine kinase / thiamine-phosphate diphosphorylase: thiE (SG35_000730).
Step 8: 4-Amino-5-hydroxymethyl-2-methylpyrimidine diphosphate + 2-(2-Carboxy-4-methylthiazol-5-yl)ethyl phosphate => Thiamin monophosphate. 4-Amino-5-hydroxymethyl-2-methylpyrimidine diphosphate + 2-(2-Carboxy-4-methylthiazol-5-yl)ethyl phosphate <=> Thiamin monophosphate + Diphosphate + CO2 (R10712, EC 2.5.1.3). Catalysed by hydroxymethylpyrimidine kinase / phosphomethylpyrimidine kinase / thiamine-phosphate diphosphorylase: thiE.
Step 9: Thiamin monophosphate => Thiamin diphosphate. ATP + Thiamin monophosphate <=> ADP + Thiamin diphosphate (R00617, EC 2.7.4.16). Catalysed by thiamine-monophosphate kinase: thiL (SG35_007885).

Thiamine salvage pathway, HMP/HET => TMP (module M00899, partly present):
Step 1: 5-(2-Hydroxyethyl)-4-methylthiazole => 4-Methyl-5-(2-phosphooxyethyl)thiazole. Reaction R04448. No gene is listed for this step.
Step 2: New starting compound: 4-Amino-5-hydroxymethyl-2-methylpyrimidine => 4-Amino-2-methyl-5-(phosphooxymethyl)pyrimidine. ATP + 4-Amino-5-hydroxymethyl-2-methylpyrimidine <=> ADP + 4-Amino-2-methyl-5-(phosphooxymethyl)pyrimidine (R03471, EC 2.7.1.49). Catalysed by hydroxymethylpyrimidine kinase / phosphomethylpyrimidine kinase / thiamine-phosphate diphosphorylase: thiE.
Step 3: 4-Amino-2-methyl-5-(phosphooxymethyl)pyrimidine => 4-Amino-5-hydroxymethyl-2-methylpyrimidine diphosphate. Reaction R04509 (thiE), as in step 7 of module M00895.
Step 4: 4-Amino-5-hydroxymethyl-2-methylpyrimidine diphosphate + 4-Methyl-5-(2-phosphooxyethyl)thiazole => Thiamin monophosphate. 4-Amino-5-hydroxymethyl-2-methylpyrimidine diphosphate + 4-Methyl-5-(2-phosphooxyethyl)thiazole <=> Diphosphate + Thiamin monophosphate (R03223, EC 2.5.1.3). Catalysed by hydroxymethylpyrimidine kinase / phosphomethylpyrimidine kinase / thiamine-phosphate diphosphorylase: thiE.

Further reactions:
- Thiamin monophosphate => Thiamine. Thiamin monophosphate + H2O <=> Thiamine + Orthophosphate (R02135, EC 3.1.3.1, 3.1.3.100). Catalysed by alkaline phosphatase: SG35_012250; ribosome biogenesis GTPase / thiamine phosphate phosphatase: rsgA (SG35_019505), rsgA (SG35_002170).
- Thiamin diphosphate => Thiamin monophosphate. Thiamin diphosphate + H2O <=> Thiamin monophosphate + Orthophosphate (R00615, EC 3.6.1.-). Catalysed by ribosome biogenesis GTPase / thiamine phosphate phosphatase: rsgA.
- Thiamin diphosphate => Thiamin triphosphate. Thiamin diphosphate + ADP <=> Thiamin triphosphate + AMP (R11319, EC 2.7.4.3). Catalysed by adenylate kinase: adk (SG35_009840).
- D-Glyceraldehyde 3-phosphate + Pyruvate => 1-Deoxy-D-xylulose 5-phosphate. Pyruvate + D-Glyceraldehyde 3-phosphate <=> 1-Deoxy-D-xylulose 5-phosphate + CO2 (R05636, EC 2.2.1.7). Catalysed by 1-deoxy-D-xylulose-5-phosphate synthase: dxs (SG35_005640).
- [Enzyme]-cysteine + L-Cysteine => [Enzyme]-S-sulfanylcysteine. [Enzyme]-cysteine + L-Cysteine <=> [Enzyme]-S-sulfanylcysteine + L-Alanine (R07460, EC 2.8.1.7). Catalysed by cysteine desulfurase: SG35_006515.
